# Carbon fixation in photosynthetic organisms - Dactylosporangium vinaceum NRRL B-16297
KEGG pathway dvc00710
Organism: Dactylosporangium vinaceum NRRL B-16297 (Prokaryotes > Bacteria > Actinomycetota > Dactylosporangium)
Derived from the reference map by orthology, which does not show that the pathway is active here.
Class: Metabolism > Energy metabolism

[CAM (Crassulacean acid metabolism), dark (module M00168, complete in this genome)]
1. Phosphoenolpyruvate + CO2 => Oxaloacetate. Orthophosphate + Oxaloacetate <=> H2O + Phosphoenolpyruvate + CO2 (R00345, EC 4.1.1.31). Catalysed by phosphoenolpyruvate carboxylase: ppc (Dvina_49260).
2. Oxaloacetate => (S)-Malate. (S)-Malate + NAD+ <=> Oxaloacetate + NADH + H+ (R00342, EC 1.1.1.37). Catalysed by malate dehydrogenase: Dvina_27905.

[Reductive pentose phosphate cycle (Calvin cycle) (module M00165, partly present)]
1. CO2 + D-Ribulose 1,5-bisphosphate => 3-Phospho-D-glycerate. Reaction R00024. No gene is listed for this step.
2. 3-Phospho-D-glycerate => 3-Phospho-D-glyceroyl phosphate. ATP + 3-Phospho-D-glycerate <=> ADP + 3-Phospho-D-glyceroyl phosphate (R01512, EC 2.7.2.3). Catalysed by phosphoglycerate kinase: Dvina_10090.
3. 3-Phospho-D-glyceroyl phosphate => D-Glyceraldehyde 3-phosphate. D-Glyceraldehyde 3-phosphate + Orthophosphate + NAD+ <=> 3-Phospho-D-glyceroyl phosphate + NADH + H+ (R01061, EC 1.2.1.12). Catalysed by glyceraldehyde 3-phosphate dehydrogenase (phosphorylating): gap (Dvina_10085), gap (Dvina_23545), gap (Dvina_28650).
4. D-Glyceraldehyde 3-phosphate <=> Glycerone phosphate (R01015, EC 5.3.1.1). Catalysed by triosephosphate isomerase (TIM): Dvina_10095.
5. D-Glyceraldehyde 3-phosphate + Glycerone phosphate => D-Fructose 1,6-bisphosphate. D-Fructose 1,6-bisphosphate <=> Glycerone phosphate + D-Glyceraldehyde 3-phosphate (R01068, EC 4.1.2.13). Catalysed by fructose-bisphosphate aldolase, class II: Dvina_10435, fbaA (Dvina_53430); fructose-bisphosphate aldolase, class I: Dvina_32270.
6. D-Fructose 1,6-bisphosphate => D-Fructose 6-phosphate. D-Fructose 1,6-bisphosphate + H2O <=> D-Fructose 6-phosphate + Orthophosphate (R00762, EC 3.1.3.11). Catalysed by fructose-1,6-bisphosphatase II: glpX (Dvina_04980).
7. D-Fructose 6-phosphate + D-Glyceraldehyde 3-phosphate <=> D-Erythrose 4-phosphate + D-Xylulose 5-phosphate (R01067, EC 2.2.1.1). Catalysed by transketolase: Dvina_10140, Dvina_38220, Dvina_38225.
8. D-Erythrose 4-phosphate + Glycerone phosphate => Sedoheptulose 1,7-bisphosphate. Sedoheptulose 1,7-bisphosphate <=> Glycerone phosphate + D-Erythrose 4-phosphate (R01829, EC 4.1.2.13). Catalysed by fructose-bisphosphate aldolase, class II: Dvina_10435, fbaA; fructose-bisphosphate aldolase, class I: Dvina_32270.
9. From the product of step 7: D-Erythrose 4-phosphate + D-Fructose 6-phosphate => Sedoheptulose 7-phosphate + D-Glyceraldehyde 3-phosphate. Sedoheptulose 7-phosphate + D-Glyceraldehyde 3-phosphate <=> D-Erythrose 4-phosphate + D-Fructose 6-phosphate (R08575, EC 2.2.1.2). Catalysed by transaldolase: tal (Dvina_10135).
10. From the product of step 8: Sedoheptulose 1,7-bisphosphate => Sedoheptulose 7-phosphate. Reaction R01845. No gene is listed for this step.
11. Sedoheptulose 7-phosphate + D-Glyceraldehyde 3-phosphate <=> D-Ribose 5-phosphate + D-Xylulose 5-phosphate (R01641, EC 2.2.1.1). Catalysed by transketolase: Dvina_10140, Dvina_38220, Dvina_38225.
12. D-Ribose 5-phosphate <=> D-Ribulose 5-phosphate (R01056, EC 5.3.1.6). Catalysed by ribose 5-phosphate isomerase B: Dvina_13640, Dvina_47910.
13. From the product of step 11: D-Xylulose 5-phosphate => D-Ribulose 5-phosphate. D-Ribulose 5-phosphate <=> D-Xylulose 5-phosphate (R01529, EC 5.1.3.1). Catalysed by ribulose-phosphate 3-epimerase: rpe (Dvina_42005).
14. D-Ribulose 5-phosphate => D-Ribulose 1,5-bisphosphate. Reaction R01523. No gene is listed for this step.

[Further reactions]
* Pyruvate => Phosphoenolpyruvate. ATP + Pyruvate + Orthophosphate <=> AMP + Phosphoenolpyruvate + Diphosphate (R00206, EC 2.7.9.1). Catalysed by pyruvate, orthophosphate dikinase: ppdK (Dvina_23530), ppdK (Dvina_46330).

[Modules complete in this genome]
* CAM (Crassulacean acid metabolism), dark (M00168)
